Pathway: Fructose and mannose metabolism - Chromohalobacter israelensis
KEGG pathway csa00051
Organism: Chromohalobacter israelensis (Prokaryotes > Bacteria > other Gammaproteobacteria > Chromohalobacter)
Projected from a reference pathway through KEGG orthologs, so not all of it need apply to this organism.
Class: Metabolism > Carbohydrate metabolism

[GDP-Man biosynthesis, Fru-6P => GDP-Man (module M01000, complete in this genome)]
1. D-Fructose 6-phosphate <=> D-Mannose 6-phosphate. D-Mannose 6-phosphate <=> D-Fructose 6-phosphate (R00772, EC 5.3.1.8). Catalysed by mannose-1-phosphate guanylyltransferase / mannose-6-phosphate isomerase: Csal_1774.
2. D-Mannose 6-phosphate <=> D-Mannose 1-phosphate (R01818, EC 5.4.2.8). Catalysed by phosphomannomutase / phosphoglucomutase: Csal_2983.
3. D-Mannose 1-phosphate => GDP-mannose. GTP + D-Mannose 1-phosphate <=> Diphosphate + GDP-mannose (R00885, EC 2.7.7.13). Catalysed by mannose-1-phosphate guanylyltransferase: Csal_1692; mannose-1-phosphate guanylyltransferase / mannose-6-phosphate isomerase: Csal_1774.

[Further reactions]
D-Fructose => D-Fructose 6-phosphate. ATP + D-Fructose <=> ADP + D-Fructose 6-phosphate (R00760, EC 2.7.1.4). Catalysed by fructokinase: Csal_0639, Csal_0931.
D-Fructose 6-phosphate => D-Fructose 1,6-bisphosphate. ATP + D-Fructose 6-phosphate <=> ADP + D-Fructose 1,6-bisphosphate (R00756, EC 2.7.1.11). Catalysed by ATP-dependent phosphofructokinase / diphosphate-dependent phosphofructokinase: Csal_1534.
D-Fructose 6-phosphate <=> D-Fructose 1,6-bisphosphate. Diphosphate + D-Fructose 6-phosphate <=> Orthophosphate + D-Fructose 1,6-bisphosphate (R00764, EC 2.7.1.90). Catalysed by ATP-dependent phosphofructokinase / diphosphate-dependent phosphofructokinase: Csal_1534.
D-Fructose 1,6-bisphosphate <=> D-Glyceraldehyde 3-phosphate. D-Fructose 1,6-bisphosphate <=> Glycerone phosphate + D-Glyceraldehyde 3-phosphate (R01068, EC 4.1.2.13). Catalysed by fructose-bisphosphate aldolase, class II: Csal_0370; fructose-bisphosphate aldolase, class I: Csal_0375.
D-Glyceraldehyde 3-phosphate <=> Glycerone phosphate (R01015, EC 5.3.1.1). Catalysed by triosephosphate isomerase (TIM): Csal_3078.
D-Fructose 1-phosphate <=> Glycerone phosphate + D-Glyceraldehyde (R02568, EC 4.1.2.13). Catalysed by fructose-bisphosphate aldolase, class II: Csal_0370; fructose-bisphosphate aldolase, class I: Csal_0375.
D-Fructose 1-phosphate => D-Fructose 1,6-bisphosphate. ATP + D-Fructose 1-phosphate <=> ADP + D-Fructose 1,6-bisphosphate (R13203, EC 2.7.1.56). Catalysed by 1-phosphofructokinase: Csal_2647.
D-Fructose => D-Fructose 1-phosphate. Protein N(pi)-phospho-L-histidine + D-Fructose <=> Protein histidine + D-Fructose 1-phosphate (R03232, EC 2.7.1.202). Catalysed by fructose PTS system EIIBC or EIIC component: Csal_2646.
2-(alpha-D-Mannosyl)-3-phosphoglycerate => 2-O-(alpha-D-Mannosyl)-D-glycerate. 2-(alpha-D-Mannosyl)-3-phosphoglycerate + H2O <=> 2-O-(alpha-D-Mannosyl)-D-glycerate + Orthophosphate (R05790, EC 3.1.3.70). Catalysed by mannosyl-3-phosphoglycerate phosphatase: Csal_2604.
2,4-Diketo-3-deoxy-L-fuconate => (S)-Lactate. 2,4-Diketo-3-deoxy-L-fuconate + H2O <=> (S)-Lactate + Pyruvate (R10691, EC 3.7.1.26). Catalysed by 2,4-didehydro-3-deoxy-L-rhamnonate hydrolase: Csal_1737.
D-Sorbitol <=> D-Fructose. D-Sorbitol + NAD+ <=> D-Fructose + NADH + H+ (R00875, EC 1.1.1.-). Catalysed by galactitol 2-dehydrogenase / sorbitol dehydrogenase: Csal_0638.
D-Allose 6-phosphate <=> D-Allulose 6-phosphate (R09030, EC 5.3.1.6). Catalysed by ribose 5-phosphate isomerase B: Csal_0357, Csal_0757.
L-Fucose => L-Fucono-1,5-lactone. L-Fucose + NAD+ <=> L-Fucono-1,5-lactone + NADH + H+ (R08926, EC 1.1.1.122). Catalysed by D-threo-aldose 1-dehydrogenase: Csal_0369.
L-Fuconate => 2-Dehydro-3-deoxy-L-fuconate. L-Fuconate <=> 2-Dehydro-3-deoxy-L-fuconate + H2O (R03688, EC 4.2.1.68). Catalysed by L-fuconate dehydratase: Csal_0366, Csal_1748.
2-Dehydro-3-deoxy-L-fuconate => 2,4-Diketo-3-deoxy-L-fuconate. 2-Dehydro-3-deoxy-L-fuconate + NAD+ <=> 2,4-Diketo-3-deoxy-L-fuconate + NADH + H+ (R10690, EC 1.1.1.434). Catalysed by 2-dehydro-3-deoxy-L-fuconate 4-dehydrogenase: Csal_1738.
alpha-L-Fucopyranose <=> beta-L-Fucopyranose (R10764, EC 5.1.3.29). Catalysed by L-fucose mutarotase: Csal_0367.
Mannitol <=> D-Fructose. Mannitol + NAD+ <=> D-Fructose + NADH + H+ (R00868, EC 1.1.1.67). Catalysed by mannitol 2-dehydrogenase: Csal_0643.

[Modules complete in this genome]
GDP-Man biosynthesis, Fru-6P => GDP-Man (M01000)
